A KEGG organism pathway
Organism: Vigna umbellata (ricebean) (Eukaryotes > Plants > Eudicots > Pea family)
The steps and any description are KEGG's general ones. This genome's genes are matched to them by orthology.
Only part of this genome's gene assignments is listed here.

Interactions and regulation (reference wiring, genes placed by orthology)
* 124835761 [RAPTOR] binds 124820130 [MTOR].
* 124820130 [MTOR] binds LOC124825900.
* The complex of 124835761 [RAPTOR] + 124820130 [MTOR] + LOC124825900 inhibits the complex of 124836395 [ULK2] + 124836643 [ATG11] + 124838713 [ATG101] by phosphorylation.
* The complex of 124835761 [RAPTOR] + 124820130 [MTOR] + LOC124825900 activates TAP46.
* TAP46 activates PP2A-4 group (PP2A-4, LOC124820370, LOC124827125, 124831872 [PPP2C], LOC124831873, LOC124831923, LOC124839591, LOC148201298, LOC148205664, LOC148205672).
* PP2A-4 group inhibits the complex of 124836395 [ULK2] + 124836643 [ATG11] + 124838713 [ATG101] by dephosphorylation.
* 124836643 [ATG11] binds 124838713 [ATG101].
* VPS34/LOC148193580 activates 1-Phosphatidyl-D-myo-inositol by phosphorylation.
* ATG10 activates 124829608 [ATG12].
* APG5 binds 124829608 [ATG12].
* 124845062 [ATG16L1] binds the complex of 124829608 [ATG12] + APG5.
* The complex of 124845062 [ATG16L1] + 124829608 [ATG12] + APG5 activates ATG3.
* 124831591 [ATG4] inhibits Phosphatidylethanolamine.
* 124828036 [ATG7] activates 124829608 [ATG12].

Genes
* VPS34 (124837293): phosphatidylinositol 3-kinase, root isoform isoform X1 [K00914; EC 2.7.1.137]
* LOC148193580 (148193580): phosphatidylinositol 3-kinase [K00914; EC 2.7.1.137]
* LOC124820370 (124820370): serine/threonine-protein phosphatase PP2A-2 catalytic subunit [K04382; EC 3.1.3.16]
* LOC124827125 (124827125): serine/threonine-protein phosphatase PP2A catalytic subunit [K04382; EC 3.1.3.16]
* PP2A-4 (124830442): serine/threonine-protein phosphatase PP2A catalytic subunit [K04382; EC 3.1.3.16]
* 124831872: serine/threonine-protein phosphatase PP2A-1 catalytic subunit-like [K04382; EC 3.1.3.16]
* LOC124831873 (124831873): serine/threonine-protein phosphatase PP2A-3 catalytic subunit-like [K04382; EC 3.1.3.16]
* LOC124831923 (124831923): LOW QUALITY PROTEIN: serine/threonine-protein phosphatase PP2A catalytic subunit-like [K04382; EC 3.1.3.16]
* LOC124839591 (124839591): serine/threonine-protein phosphatase PP2A-4 catalytic subunit-like isoform X1 [K04382; EC 3.1.3.16]
* LOC148201298 (148201298): serine/threonine-protein phosphatase 2A catalytic subunit [K04382; EC 3.1.3.16]
* LOC148205664 (148205664): serine/threonine-protein phosphatase 2A catalytic subunit [K04382; EC 3.1.3.16]
* LOC148205672 (148205672): serine/threonine-protein phosphatase 2A catalytic subunit [K04382; EC 3.1.3.16]
* 124820130: serine/threonine-protein kinase TOR isoform X1 [K07203; EC 2.7.11.1]
* 124835761: regulatory associated protein of mTOR [K07204]
* LOC124825900 (124825900): target of rapamycin complex subunit LST8 [K08266]
* 124836395: LOW QUALITY PROTEIN: serine/threonine-protein kinase ATG1c-like [K08269; EC 2.7.11.1]
* 124836643: autophagy-related protein 11 [K08330]
* VPS15 (124836048): serine/threonine-protein kinase VPS15 [K08333; EC 2.7.11.1]
* 124820100: beclin [K08334]
* 124829608: ubiquitin-like protein ATG12 [K08336]
* 124828036: ubiquitin-like modifier-activating enzyme ATG7 [K08337]
* APG5 (124843559): autophagy-related protein 5 [K08339]
* 124831591: cysteine protease ATG4 [K08342; EC 3.4.22.-]
* ATG3 (124843472): ubiquitin-like-conjugating enzyme ATG3 [K08343]
* TAP46 (124845446): immunoglobulin-binding protein 1 [K17606]
* ATG10 (124840372): ubiquitin-like-conjugating enzyme ATG10 [K17888]
* 124845062: autophagy-related protein 16-1 [K17890]
* 124819487: autophagy-related protein 2 [K17906]
* 124830060: autophagy-related protein 9 [K17907]
* ATG18B (124844729): autophagy-related protein 18 [K17908]
* 124838713: autophagy-related protein 101 [K19730]

This pathway is Autophagy - other - Vigna umbellata (ricebean).
KEGG pathway vum04136
Class: Cellular Processes > Transport and catabolism

Autophagy is a degradative pathway for the removal of cytoplasmic materials in eukaryotic cells, and is characterized by the formation of a double-membrane structure called the autophagosome, either in a housekeeping capacity or during stress and senescence. The process of autophagy could be divided into several stages: induction, vesicle nucleation, elongation and closure, and fusion and digestion. Most essential autophagic machineries are conserved throughout eukaryotes (see map04140 for animals and map04138 for fungi). This map is for other eukaryotes including plants and protists, where autophagy related genes (ATGs) play similar roles in the life cycle. However, autophagy has been relatively less studied in lower eukaryotes.
